Organism: [Clostridium] leptum DSM 753. Proteins placed by automatic annotation (unreviewed entries).

Sub-pathway: AMP from IMP
Step 1 of 2: adenylosuccinate synthase (EC 6.3.4.4). Genes: purA (CH238_01495, A7VXA4)
  IMP + L-aspartate + GTP = N(6)-(1,2-dicarboxyethyl)-AMP + GDP + phosphate + 2 H(+) [RHEA:15753]
Step 2 of 2: adenylosuccinate lyase (EC 4.3.2.2). Genes: CH238_01490 (A7VXA5)
  N(6)-(1,2-dicarboxyethyl)-AMP = fumarate + AMP [RHEA:16853]
  (2S)-2-[5-amino-1-(5-phospho-beta-D-ribosyl)imidazole-4-carboxamido]succinate = 5-amino-1-(5-phospho-beta-D-ribosyl)imidazole-4-carboxamide + fumarate [RHEA:23920]

Pathway: AMP biosynthesis via de novo pathway (purine metabolism) in [Clostridium] leptum DSM 753.
